AMP biosynthesis via de novo pathway in Brucella ovis ATCC 25840

Class: Purine metabolism. Proteins placed by automatic annotation (unreviewed entries).

Sub-pathway: AMP from IMP
Step 2 of 2: adenylosuccinate lyase (EC 4.3.2.2). Genes: purB (BOV_0841, A0A0H3AND3)
  N(6)-(1,2-dicarboxyethyl)-AMP = fumarate + AMP [RHEA:16853]
  (2S)-2-[5-amino-1-(5-phospho-beta-D-ribosyl)imidazole-4-carboxamido]succinate = 5-amino-1-(5-phospho-beta-D-ribosyl)imidazole-4-carboxamide + fumarate [RHEA:23920]
